(R)-pantothenate biosynthesis in Rickettsiella grylli

Class: Cofactor biosynthesis. Proteins placed by automatic annotation (unreviewed entries).

Sub-pathway: (R)-pantoate from 3-methyl-2-oxobutanoate
Step 1 of 2: 3-methyl-2-oxobutanoate hydroxymethyltransferase (EC 2.1.2.11). Genes: panB (RICGR_1384, A8PPW0)
  (6R)-5,10-methylene-5,6,7,8-tetrahydrofolate + 3-methyl-2-oxobutanoate + H2O = 2-dehydropantoate + (6S)-5,6,7,8-tetrahydrofolate [RHEA:11824]

Sub-pathway: (R)-pantothenate from (R)-pantoate and beta-alanine
Step 1 of 1: pantoate--beta-alanine ligase (AMP-forming) (EC 6.3.2.1). Genes: panC (RICGR_1383, A8PPV8)
  (R)-pantoate + beta-alanine + ATP = (R)-pantothenate + AMP + diphosphate + H(+) [RHEA:10912]
